thiamine diphosphate biosynthesis IV (eukaryotes)

Organism: Ananas comosus
Source: PineappleCyc enzyme list, placed on PMN pathways by enzyme name (computationally predicted pathway/genome database)

Identifier: PWY-6908
Synonyms: thiamin diphosphate biosynthesis IV (eukaryotes); vitamin B1 biosynthesis IV (eukaryotes); thiamine diphosphate biosynthesis (plants)
Pathway class: Thiamine Diphosphate Biosynthesis
Part of: superpathway of thiamine diphosphate biosynthesis III (eukaryotes)
Linked pathways: 4-amino-2-methyl-5-(diphosphooxymethyl)pyrimidine -> 4-amino-2-methyl-5-diphosphomethylpyrimidine biosynthesis II; 4-methyl-5-(2-phosphooxyethyl)thiazole -> thiazole biosynthesis III
Evidence in the reference record: computational

Summary (from the reference record of this pathway):
General Background Thiamine diphosphate, also known as vitamin B1, is known to play a fundamental role in energy metabolism. It is an essential cofactor for a variety of enzymes such as transketolase, pyruvate dehydrogenase, pyruvate decarboxylase, and α-ketoglutarate dehydrogenase [PMID 15326535]. Its discovery followed from the original early research on the anti-beriberi factor found in rice bran. Beriberi, a neurological disease, was particularly prevalent in Asia, where the refining of rice resulted in the removal of the thiamine-containing husk. Thiamine is synthesized de novo by microorganisms, plants and some lower eukaryotes (e.g. Plasmodium), but not by higher eukaryotes, which must obtain it through their diet. About This Pathway Thiamine biosynthesis is composed of the separate formation of the pyrimidine and thiazole moieties, which are subsequently coupled to form thiamine phosphate (see thiamine diphosphate biosynthesis II (Bacillus)). This pathway describes the last part of the thiamine biosynthesis pathway in Staphylococcus aureus - the coupling of the two moieties of thiamine, the thiazole and the pyrimidine, forming thiamine phosphate, and its phosphorylation to the biologically active form, thiamine diphosphate. While most bacteria achieve this phosphorylation in a single step, catalyzed by thiamine monophosphate kinase (thiL) (see thiamine diphosphate biosynthesis II (Bacillus)), eukaryotes lack that enzyme and instead utilize a pathway where thiamine phosphate is first dephosphorylated to thiamine, which is then diphosphorylated to thiamine diphosphate (see superpathway of thiamine diphosphate biosynthesis III (eukaryotes)) [PMID 19888457]. The first step in this pathway is catalyzed in Arabidopsis by the TH1 gene product, a multifunctional, chloroplast-localized protein capable of catalyzing several sequential steps in thiamine (vitamin B1) biosynthesis [PMID 17174261, 16666289]. The next step, Thiamine phosphate phosphatase, has been detected in partially purified Arabidopsis extracts, and was associated with a low molecular weight (~10 kD) protein [PMID 16666289]. However, the exact identity of this enzyme is still not known. The last step in the pathway is catalyzed in Arabidopsis by two similar cytosolic proteins, TPK1 and TPK2 [PMID 17611796]. The subcellular compartmentalization of thiamine biosynthesis is a subject of on-going investigation. While the Arabidopsis proteins TH1, ThiC, and TH1, which catalyze the early parts of the pathway, all localize to the chloroplasts [PMID 18048325, 18332905, 17174261, 11575719], the downstream TPK1 and TPK2 enzymes are both cytosolic in Arabidopsis [PMID 17611796], suggesting that intermediates in the vitamin B1 biosynthesis pathway may need to be transported out of organelles for TPP synthesis to be completed.

Reaction steps:
1. 4-methyl-5-(2-phosphooxyethyl)thiazole + 4-amino-2-methyl-5-(diphosphooxymethyl)pyrimidine + H+ => thiamine phosphate + diphosphate (EC 2.5.1.3; THI-P-SYN-RXN)
   enzyme: thiamine phosphate synthase, encoded by Aco003332, Aco000716
2. thiamine phosphate + H2O => thiamine + phosphate (EC 3.1.3.100; RXNQT-4191)
   no enzyme is linked to this step in the database
3. thiamine + ATP => H+ + thiamine diphosphate + AMP (EC 2.7.6.2; THIAMIN-PYROPHOSPHOKINASE-RXN)
   enzyme: thiamine pyrophosphokinase, encoded by Aco006728, Aco002453

Genes (4): Aco003332, Aco000716, Aco006728, Aco002453
